A KEGG organism pathway
Organism: Aurantimicrobium minutum (Prokaryotes > Bacteria > Actinomycetota > Aurantimicrobium)
Projected from a reference pathway through KEGG orthologs, so not all of it need apply to this organism.
Only part of this genome's gene assignments is listed here.

[Reactions]
2-Oxo-2,3-dihydrofuran-5-acetate => 3-Oxoadipate. 2-Oxo-2,3-dihydrofuran-5-acetate + H2O <=> 3-Oxoadipate (R02991, EC 3.1.1.24). Catalysed by 3-oxoadipate enol-lactonase: AUMI_19610.
Cyclohexane-1-carboxylate => trans-4-Hydroxycyclohexanecarboxylate. Cyclohexane-1-carboxylate + 2 Reduced ferredoxin + Oxygen + 2 H+ <=> trans-4-Hydroxycyclohexanecarboxylate + 2 Oxidized ferredoxin + H2O (R13327, EC 1.14.15.40). Catalysed by 3-phenylpropionate/trans-cinnamate dioxygenase ferredoxin reductase component: AUMI_19500; ferredoxin, 2Fe-2S: AUMI_19510.
2-Hydroxymuconate semialdehyde => 2-Hydroxymuconate. 2-Hydroxymuconate semialdehyde + NAD+ + H2O <=> 2-Hydroxymuconate + NADH + H+ (R02762, EC 1.2.1.85). Catalysed by aminomuconate-semialdehyde/2-hydroxymuconate-6-semialdehyde dehydrogenase: AUMI_10070.
3-Oxoadipyl-CoA => Succinyl-CoA + Acetyl-CoA. Succinyl-CoA + Acetyl-CoA <=> CoA + 3-Oxoadipyl-CoA (R00829, EC 2.3.1.16). Catalysed by acetyl-CoA acyltransferase: AUMI_14920.
3,4-Dihydroxybenzoate => 4-Carboxy-2-hydroxymuconate semialdehyde. 3,4-Dihydroxybenzoate + Oxygen <=> 4-Carboxy-2-hydroxymuconate semialdehyde (R01632, EC 1.13.11.8). Catalysed by protocatechuate 4,5-dioxygenase, alpha chain: AUMI_19390; protocatechuate 4,5-dioxygenase, beta chain: AUMI_19380.
Parapyruvate => Pyruvate. Parapyruvate <=> 2 Pyruvate (R00008, EC 4.1.3.17). Catalysed by 4-hydroxy-4-methyl-2-oxoglutarate aldolase: AUMI_19430.
4-Hydroxybenzoate <=> 3,4-Dihydroxybenzoate. 4-Hydroxybenzoate + Oxygen + NADPH + H+ <=> 3,4-Dihydroxybenzoate + NADP+ + H2O (R01298, EC 1.14.13.2). Catalysed by p-hydroxybenzoate 3-monooxygenase: AUMI_19460.
3-Oxopimeloyl-CoA => Glutaryl-CoA. 3-Oxopimeloyl-CoA + CoA <=> Glutaryl-CoA + Acetyl-CoA (R05586, EC 2.3.1.16). Catalysed by acetyl-CoA acyltransferase: AUMI_14920.
Glutaryl-CoA => Crotonoyl-CoA. Glutaryl-CoA + Electron-transferring flavoprotein <=> Crotonoyl-CoA + Reduced electron-transferring flavoprotein + CO2 (R02488, EC 1.3.8.6). Catalysed by glutaryl-CoA dehydrogenase: AUMI_18580.
Acetoacetyl-CoA => Acetyl-CoA. 2 Acetyl-CoA <=> CoA + Acetoacetyl-CoA (R00238, EC 2.3.1.16). Catalysed by acetyl-CoA acyltransferase: AUMI_14920.
2-Hydroxy-2-hydropyrone-4,6-dicarboxylate => 2-Pyrone-4,6-dicarboxylate. 2-Hydroxy-2-hydropyrone-4,6-dicarboxylate + NAD+ <=> 2-Pyrone-4,6-dicarboxylate + NADH + H+ (R04278, EC 1.1.1.312). Catalysed by 2-hydroxy-4-carboxymuconate semialdehyde hemiacetal dehydrogenase: AUMI_19370.
2-Pyrone-4,6-dicarboxylate => (1E)-4-Oxobut-1-ene-1,2,4-tricarboxylate. 2-Pyrone-4,6-dicarboxylate + H2O <=> (1E)-4-Oxobut-1-ene-1,2,4-tricarboxylate (R04277, EC 3.1.1.57). Catalysed by 2-pyrone-4,6-dicarboxylate lactonase: AUMI_19400.
(1E)-4-Oxobut-1-ene-1,2,4-tricarboxylate => 4-Carboxy-4-hydroxy-2-oxoadipate. 4-Carboxy-4-hydroxy-2-oxoadipate <=> (1E)-4-Oxobut-1-ene-1,2,4-tricarboxylate + H2O (R04478, EC 4.2.1.83). Catalysed by 4-oxalmesaconate hydratase: AUMI_19410.
4-Carboxy-4-hydroxy-2-oxoadipate <=> Oxaloacetate + Pyruvate (R00350, EC 4.1.3.17). Catalysed by 4-hydroxy-4-methyl-2-oxoglutarate aldolase: AUMI_19430.
(1E)-4-Oxobut-1-ene-1,2,4-tricarboxylate <=> (1E,3E)-4-Hydroxybuta-1,3-diene-1,2,4-tricarboxylate (R07839, EC 5.3.2.8). Catalysed by 4-oxalomesaconate tautomerase: AUMI_19420.
2-Hydroxy-2-hydropyrone-4,6-dicarboxylate => 2-Pyrone-4,6-dicarboxylate. 2-Hydroxy-2-hydropyrone-4,6-dicarboxylate + NADP+ <=> 2-Pyrone-4,6-dicarboxylate + NADPH + H+ (R04279, EC 1.1.1.312). Catalysed by 2-hydroxy-4-carboxymuconate semialdehyde hemiacetal dehydrogenase: AUMI_19370.

Name of this pathway: Benzoate degradation - Aurantimicrobium minutum
KEGG pathway amin00362
Class: Metabolism > Xenobiotics biodegradation and metabolism
